A KEGG organism pathway
Organism: Salinispora arenicola (Prokaryotes > Bacteria > Actinomycetota > Salinispora)
The steps and any description are KEGG's general ones. This genome's genes are matched to them by orthology.

Reactions
- dTDP-glucose => dTDP-4-oxo-6-deoxy-D-glucose. dTDP-glucose <=> dTDP-4-oxo-6-deoxy-D-glucose + H2O (R06513, EC 4.2.1.46). Catalysed by dTDP-glucose 4,6-dehydratase: Sare_2336, Sare_5019, Sare_2363.
- dTDP-4-oxo-6-deoxy-D-glucose => dTDP-3,4-dioxo-2,6-dideoxy-D-glucose. dTDP-4-oxo-6-deoxy-D-glucose <=> dTDP-3,4-dioxo-2,6-dideoxy-D-glucose + H2O (R05518, EC 4.2.1.159). Catalysed by dTDP-4-dehydro-6-deoxy-alpha-D-glucopyranose 2,3-dehydratase: Sare_1267, Sare_2340.
- dTDP-3,4-dioxo-2,6-dideoxy-D-glucose => dTDP-3-amino-2,3,6-trideoxy-4-keto-D-glucose. dTDP-3,4-dioxo-2,6-dideoxy-D-glucose + L-Glutamate <=> dTDP-3-amino-2,3,6-trideoxy-4-keto-D-glucose + 2-Oxoglutarate (R06631, EC 2.6.1.-). Catalysed by dTDP-3-amino-2,3,6-trideoxy-4-keto-D-glucose/dTDP-3-amino-3,4,6-trideoxy-alpha-D-glucose/dTDP-2,6-dideoxy-D-kanosamine transaminase: Sare_2337.
- dTDP-3-amino-2,3,6-trideoxy-C-methyl-D-erythro-hexopyranos-4-ulose <=> dTDP-L-4-oxovancosamine (R06628, EC 5.1.3.-). Catalysed by 5-epimerase: Sare_2018, Sare_2338.
- 3,5-Dihydroxyphenylglyoxylate => 3,5-Dihydroxy-phenylglycine. 3,5-Dihydroxy-phenylglycine + 2-Oxoglutarate <=> 3,5-Dihydroxyphenylglyoxylate + L-Glutamate (R06634, EC 2.6.1.103). Catalysed by (S)-3,5-dihydroxyphenylglycine transaminase: Sare_2660.
- L-Tyrosine + 4-Hydroxyphenylglyoxylate => 3-(4-Hydroxyphenyl)pyruvate + L-4-Hydroxyphenylglycine. 4-Hydroxyphenylglyoxylate + L-Tyrosine <=> L-4-Hydroxyphenylglycine + 3-(4-Hydroxyphenyl)pyruvate (R06626, EC 2.6.1.103). Catalysed by (S)-3,5-dihydroxyphenylglycine transaminase: Sare_2660.
- 3-(4-Hydroxyphenyl)pyruvate => (S)-4-Hydroxymandelate. 3-(4-Hydroxyphenyl)pyruvate + Oxygen <=> (S)-4-Hydroxymandelate + CO2 (R06632, EC 1.13.11.46). Catalysed by 4-hydroxymandelate synthase: Sare_2673.
- (S)-4-Hydroxymandelate => 4-Hydroxyphenylglyoxylate. (S)-4-Hydroxymandelate + Oxygen <=> 4-Hydroxyphenylglyoxylate + Hydrogen peroxide (R06633, EC 1.1.3.46). Catalysed by 4-hydroxymandelate oxidase: Sare_0496, Sare_2661.

Other genes on the map
- Sare_2119: tryptophan halogenase [K16431; EC 1.14.19.-]

This pathway is Biosynthesis of vancomycin group antibiotics - Salinispora arenicola.
KEGG pathway saq01055
Class: Metabolism > Metabolism of terpenoids and polyketides
